A KEGG organism pathway
Organism: Siniperca chuatsi (mandarin fish) (Eukaryotes > Animals > Fishes > other Teleostei)
Genes are placed on KEGG's reference pathway by orthology. The organism may not use every step.

## Reaction sequence 1
1. beta-D-Glucose 6-phosphate => D-Glucono-1,5-lactone 6-phosphate. beta-D-Glucose 6-phosphate + NADP+ <=> D-Glucono-1,5-lactone 6-phosphate + NADPH + H+ (R02736, EC 1.1.1.363, 1.1.1.49). Catalysed by glucose-6-phosphate 1-dehydrogenase: 122883245, 122883622; hexose-6-phosphate dehydrogenase: h6pd (122885297). Alternatively: beta-D-Glucose 6-phosphate + NAD+ <=> D-Glucono-1,5-lactone 6-phosphate + NADH + H+ (R10907, EC 1.1.1.363). Catalysed by glucose-6-phosphate 1-dehydrogenase: 122883245, 122883622.
2. D-Glucono-1,5-lactone 6-phosphate => 6-Phospho-D-gluconate. D-Glucono-1,5-lactone 6-phosphate + H2O <=> 6-Phospho-D-gluconate (R02035, EC 3.1.1.31). Catalysed by 6-phosphogluconolactonase: pgls (122868646); hexose-6-phosphate dehydrogenase: h6pd.
3. 6-Phospho-D-gluconate => D-Ribulose 5-phosphate. 6-Phospho-D-gluconate + NADP+ <=> D-Ribulose 5-phosphate + CO2 + NADPH + H+ (R01528, EC 1.1.1.44). Catalysed by 6-phosphogluconate dehydrogenase: pgd (122883432). Alternatively: 6-Phospho-D-gluconate + NAD+ <=> D-Ribulose 5-phosphate + CO2 + NADH + H+ (R10221, EC 1.1.1.343). Catalysed by 6-phosphogluconate dehydrogenase: pgd.
4. D-Ribulose 5-phosphate <=> D-Xylulose 5-phosphate (R01529, EC 5.1.3.1). Catalysed by ribulose-phosphate 3-epimerase: rpe (122885831).
5. From the product of step 3: D-Ribulose 5-phosphate <=> D-Ribose 5-phosphate. D-Ribose 5-phosphate <=> D-Ribulose 5-phosphate (R01056, EC 5.3.1.6). Catalysed by ribose 5-phosphate isomerase A: rpia (122862284).
6. D-Ribose 5-phosphate + D-Xylulose 5-phosphate <=> Sedoheptulose 7-phosphate + D-Glyceraldehyde 3-phosphate. Sedoheptulose 7-phosphate + D-Glyceraldehyde 3-phosphate <=> D-Ribose 5-phosphate + D-Xylulose 5-phosphate (R01641, EC 2.2.1.1). Catalysed by transketolase: tkta (122865716), tktb (122882409), 122882707.
7. Sedoheptulose 7-phosphate + D-Glyceraldehyde 3-phosphate <=> D-Erythrose 4-phosphate + D-Fructose 6-phosphate (R08575, EC 2.2.1.2). Catalysed by transaldolase: taldo1 (122874791).
8. D-Erythrose 4-phosphate + D-Xylulose 5-phosphate <=> D-Fructose 6-phosphate + D-Glyceraldehyde 3-phosphate. D-Fructose 6-phosphate + D-Glyceraldehyde 3-phosphate <=> D-Erythrose 4-phosphate + D-Xylulose 5-phosphate (R01067, EC 2.2.1.1). Catalysed by transketolase: tkta, tktb, 122882707.
9. D-Fructose 6-phosphate <=> alpha-D-Glucose 6-phosphate. alpha-D-Glucose 6-phosphate <=> D-Fructose 6-phosphate (R13199, EC 5.3.1.9). Catalysed by glucose-6-phosphate isomerase: gpib (122864337), gpia (122875203).
10. alpha-D-Glucose 6-phosphate <=> beta-D-Glucose 6-phosphate (R02739, EC 5.3.1.9). Catalysed by glucose-6-phosphate isomerase: gpib, gpia.

## Further reactions
D-Fructose 6-phosphate => D-Fructose 1,6-bisphosphate. ATP + D-Fructose 6-phosphate <=> ADP + D-Fructose 1,6-bisphosphate (R00756, EC 2.7.1.11). Catalysed by 6-phosphofructokinase 1: pfkpa (122866679), pfkmb (122867230), pfkma (122883537), pfkla (122886133), 122886641.
D-Fructose 1,6-bisphosphate <=> D-Glyceraldehyde 3-phosphate. D-Fructose 1,6-bisphosphate <=> Glycerone phosphate + D-Glyceraldehyde 3-phosphate (R01068, EC 4.1.2.13). Catalysed by fructose-bisphosphate aldolase, class I: aldoab (122868160), aldoca (122879232), aldob (122880351), aldocb (122888229).
D-Ribose 5-phosphate <=> 5-Phospho-alpha-D-ribose 1-diphosphate. ATP + D-Ribose 5-phosphate <=> AMP + 5-Phospho-alpha-D-ribose 1-diphosphate (R01049, EC 2.7.6.1). Catalysed by ribose-phosphate pyrophosphokinase: 122872078, prps1b (122880444).
D-Fructose 1,6-bisphosphate => D-Fructose 6-phosphate. D-Fructose 1,6-bisphosphate + H2O <=> D-Fructose 6-phosphate + Orthophosphate (R00762, EC 3.1.3.11). Catalysed by fructose-1,6-bisphosphatase I: fbp1b (122865951), fbp2 (122876101), 122876104.
alpha-D-Glucose 6-phosphate <=> beta-D-Fructose 6-phosphate (R02740, EC 5.3.1.9). Catalysed by glucose-6-phosphate isomerase: gpib, gpia.
D-Gluconic acid => 6-Phospho-D-gluconate. ATP + D-Gluconic acid <=> ADP + 6-Phospho-D-gluconate (R01737, EC 2.7.1.12). Catalysed by gluconokinase: 122876194.
D-Glycerate => 2-Phospho-D-glycerate. D-Glycerate + ATP <=> 2-Phospho-D-glycerate + ADP (R08572, EC 2.7.1.165). Catalysed by glycerate 2-kinase: glyctk (122885074).
D-Glucono-1,5-lactone => D-Gluconic acid. D-Glucono-1,5-lactone + H2O <=> D-Gluconic acid (R01519, EC 3.1.1.17). Catalysed by gluconolactonase: rgn (122871970).
D-Ribose <=> D-Ribose 5-phosphate. ATP + D-Ribose <=> ADP + D-Ribose 5-phosphate (R01051, EC 2.7.1.15). Catalysed by ribokinase: rbks (122861476).
alpha-D-Ribose 1-phosphate <=> D-Ribose 5-phosphate (R01057, EC 5.4.2.2, 5.4.2.7). Catalysed by phosphoglucomutase: pgm1 (122877882), 122887552; phosphoglucomutase / phosphopentomutase: pgm2 (122873879).
Sedoheptulose => Sedoheptulose 7-phosphate. ATP + Sedoheptulose <=> ADP + Sedoheptulose 7-phosphate (R01844, EC 2.7.1.14). Catalysed by sedoheptulokinase: shpk (122888106).
2-Deoxy-D-ribose 1-phosphate <=> 2-Deoxy-D-ribose 5-phosphate (R02749, EC 5.4.2.7). Catalysed by phosphoglucomutase / phosphopentomutase: pgm2.
2-Deoxy-D-ribose 5-phosphate <=> D-Glyceraldehyde 3-phosphate. 2-Deoxy-D-ribose 5-phosphate <=> D-Glyceraldehyde 3-phosphate + Acetaldehyde (R01066, EC 4.1.2.4). Catalysed by deoxyribose-phosphate aldolase: dera (122871425).
Deoxyribose <=> 2-Deoxy-D-ribose 5-phosphate. 2-Deoxy-D-ribose 5-phosphate + ADP <=> Deoxyribose + ATP (R02750, EC 2.7.1.15). Catalysed by ribokinase: rbks.

Name of this pathway: Pentose phosphate pathway - Siniperca chuatsi (mandarin fish)
KEGG pathway schu00030
Class: Metabolism > Carbohydrate metabolism

## Modules complete in this genome
Pentose phosphate pathway (Pentose phosphate cycle) (M00004)
PRPP biosynthesis, ribose-5P => PRPP (M00005)
Pentose phosphate pathway, oxidative phase, glucose-6P => ribulose-5P (M00006)
Pentose phosphate pathway, non-oxidative phase, fructose-6P => ribose-5P (M00007)
